Pathway: Glycine, serine and threonine metabolism - Maribacter sp. HTCC2170
KEGG pathway fbc00260
Organism: Maribacter sp. HTCC2170 (Prokaryotes > Bacteria > Bacteroidota > Maribacter)
Derived from the reference map by orthology, which does not show that the pathway is active here.
Class: Metabolism > Amino acid metabolism

Serine is derived from 3-phospho-D-glycerate, an intermediate of glycolysis, and glycine is derived from serine. Threonine is an essential amino acid, which animals cannot synthesize. In bacteria and plants, threonine is derived from aspartate.

Threonine biosynthesis, aspartate => homoserine => threonine (module M00018, complete in this genome):
1) L-Aspartate => 4-Phospho-L-aspartate. ATP + L-Aspartate <=> ADP + 4-Phospho-L-aspartate (R00480, EC 2.7.2.4). Catalysed by aspartate kinase: FB2170_04270; bifunctional aspartokinase / homoserine dehydrogenase 1: FB2170_15118, FB2170_17196.
2) 4-Phospho-L-aspartate => L-Aspartate 4-semialdehyde. L-Aspartate 4-semialdehyde + Orthophosphate + NADP+ <=> 4-Phospho-L-aspartate + NADPH + H+ (R02291, EC 1.2.1.11). Catalysed by aspartate-semialdehyde dehydrogenase: FB2170_06325.
3) L-Aspartate 4-semialdehyde <=> L-Homoserine. L-Homoserine + NAD+ <=> L-Aspartate 4-semialdehyde + NADH + H+ (R01773, EC 1.1.1.3). Catalysed by bifunctional aspartokinase / homoserine dehydrogenase 1: FB2170_15118, FB2170_17196. Alternatively: L-Homoserine + NADP+ <=> L-Aspartate 4-semialdehyde + NADPH + H+ (R01775, EC 1.1.1.3). Catalysed by bifunctional aspartokinase / homoserine dehydrogenase 1: FB2170_15118, FB2170_17196.
4) L-Homoserine => O-Phospho-L-homoserine. ATP + L-Homoserine <=> ADP + O-Phospho-L-homoserine (R01771, EC 2.7.1.39). Catalysed by homoserine kinase: FB2170_15123.
5) O-Phospho-L-homoserine => L-Threonine. O-Phospho-L-homoserine + H2O <=> L-Threonine + Orthophosphate (R01466, EC 4.2.3.1). Catalysed by threonine synthase: FB2170_15128.

Glycine cleavage system (module M00621, complete in this genome):
1) Glycine + Lipoylprotein <=> [Protein]-S8-aminomethyldihydrolipoyllysine + CO2 (R03425, EC 1.4.4.2). Catalysed by glycine cleavage system P protein (glycine dehydrogenase): FB2170_02695.
2) [Protein]-S8-aminomethyldihydrolipoyllysine + Tetrahydrofolate <=> Dihydrolipoylprotein + 5,10-Methylenetetrahydrofolate + Ammonia (R04125, EC 2.1.2.10). Catalysed by glycine cleavage system T protein (aminomethyltransferase): FB2170_15133.
3) Dihydrolipoylprotein => Lipoylprotein. Dihydrolipoylprotein + NAD+ <=> Lipoylprotein + NADH + H+ (R03815, EC 1.8.1.4). Catalysed by dihydrolipoyl dehydrogenase: FB2170_12491, FB2170_15363.
4) From the substrate of step 2: Glycine + Tetrahydrofolate => Ammonia + 5,10-Methylenetetrahydrofolate. Glycine + Tetrahydrofolate + NAD+ <=> 5,10-Methylenetetrahydrofolate + Ammonia + CO2 + NADH + H+ (R01221, EC 1.4.1.27). Catalysed by glycine cleavage system P protein (glycine dehydrogenase): FB2170_02695; dihydrolipoyl dehydrogenase: FB2170_12491, FB2170_15363; glycine cleavage system T protein (aminomethyltransferase): FB2170_15133; glycine cleavage system H protein: FB2170_03015.

Cysteine biosynthesis, homocysteine + serine => cysteine (module M00338, complete in this genome):
1) L-Serine + L-Homocysteine => L-Cystathionine. L-Serine + L-Homocysteine <=> L-Cystathionine + H2O (R01290, EC 4.2.1.22). Catalysed by cystathionine beta-synthase: FB2170_12721.
2) L-Cystathionine <=> L-Cysteine. L-Cystathionine + H2O <=> L-Cysteine + Ammonia + 2-Oxobutanoate (R01001, EC 4.4.1.1). Catalysed by cystathionine gamma-lyase: FB2170_07025.

Serine biosynthesis, glycerate-3P => serine (module M00020, partly present):
1) 3-Phospho-D-glycerate <=> 3-Phosphonooxypyruvate. 3-Phospho-D-glycerate + NAD+ <=> 3-Phosphonooxypyruvate + NADH + H+ (R01513, EC 1.1.1.95). Catalysed by D-3-phosphoglycerate dehydrogenase / 2-oxoglutarate reductase: FB2170_04230, FB2170_10731, FB2170_13643.
2) 3-Phosphonooxypyruvate <=> O-Phospho-L-serine. O-Phospho-L-serine + 2-Oxoglutarate <=> 3-Phosphonooxypyruvate + L-Glutamate (R04173, EC 2.6.1.52). Catalysed by phosphoserine aminotransferase: FB2170_10736.
3) O-Phospho-L-serine => L-Serine. Reaction R00582. No gene is listed for this step.

Further reactions:
Glycine <=> L-Serine. 5,10-Methylenetetrahydrofolate + Glycine + H2O <=> Tetrahydrofolate + L-Serine (R00945, EC 2.1.2.1). Catalysed by glycine hydroxymethyltransferase: FB2170_13241.
L-Serine => Pyruvate. L-Serine <=> Pyruvate + Ammonia (R00220, EC 4.3.1.17, 4.3.1.19). Catalysed by L-serine dehydratase: FB2170_04115, FB2170_12951; threonine dehydratase: FB2170_09471, FB2170_12281.
L-2,4-Diaminobutanoate => 1,3-Diaminopropane. L-2,4-Diaminobutanoate <=> 1,3-Diaminopropane + CO2 (R07650, EC 4.1.1.86). Catalysed by L-2,4-diaminobutyrate decarboxylase: FB2170_13988.
L-Threonine <=> Glycine. L-Threonine <=> Glycine + Acetaldehyde (R00751, EC 4.1.2.48). Catalysed by threonine aldolase: FB2170_12746.
Sarcosine => Betaine. 2 S-Adenosyl-L-methionine + Sarcosine <=> 2 S-Adenosyl-L-homocysteine + Betaine (R10061, EC 2.1.1.157). Catalysed by sarcosine/dimethylglycine N-methyltransferase: FB2170_09406.
Glycine <=> L-2-Amino-3-oxobutanoic acid. Acetyl-CoA + Glycine <=> CoA + L-2-Amino-3-oxobutanoic acid (R00371, EC 2.3.1.29). Catalysed by glycine C-acetyltransferase: FB2170_06525, FB2170_12716.
Aminoacetone => Methylglyoxal. Aminoacetone + H2O + Oxygen <=> Methylglyoxal + Ammonia + Hydrogen peroxide (R02529, EC 1.4.3.4). Catalysed by monoamine oxidase: FB2170_14723.
Glycine <=> L-Allothreonine. L-Allothreonine <=> Glycine + Acetaldehyde (R06171, EC 4.1.2.48). Catalysed by threonine aldolase: FB2170_12746.
L-Allothreonine => L-2-Amino-3-oxobutanoic acid. L-Allothreonine + NADP+ <=> L-2-Amino-3-oxobutanoic acid + NADPH + H+ (R10851, EC 1.1.1.381). Catalysed by 3-hydroxy acid dehydrogenase / malonic semialdehyde reductase: FB2170_06730.
L-Threonine => 2-Oxobutanoate. L-Threonine <=> 2-Oxobutanoate + Ammonia (R00996, EC 4.3.1.19). Catalysed by threonine dehydratase: FB2170_09471, FB2170_12281.
L-Serine => L-Cysteine. L-Serine + Hydrogen sulfide <=> L-Cysteine + H2O (R00891, EC 4.2.1.22). Catalysed by cystathionine beta-synthase: FB2170_12721.
L-Serine => Phosphatidylserine. CDP-diacylglycerol + L-Serine <=> CMP + Phosphatidylserine (R01800, EC 2.7.8.8). Catalysed by CDP-diacylglycerol---serine O-phosphatidyltransferase: FB2170_00565.
L-Serine => L-Tryptophan. L-Serine + Indoleglycerol phosphate <=> L-Tryptophan + D-Glyceraldehyde 3-phosphate + H2O (R02722, EC 4.2.1.20). Catalysed by tryptophan synthase alpha chain: FB2170_16311; tryptophan synthase beta chain: FB2170_09386, FB2170_16306.
D-Glycerate <=> Hydroxypyruvate. D-Glycerate + NAD+ <=> Hydroxypyruvate + NADH + H+ (R01388, EC 1.1.1.81). Catalysed by glyoxylate/hydroxypyruvate reductase: FB2170_11281.
D-Glycerate <=> Hydroxypyruvate. D-Glycerate + NADP+ <=> Hydroxypyruvate + NADPH + H+ (R01392, EC 1.1.1.79, 1.1.1.81). Catalysed by glyoxylate/hydroxypyruvate reductase: FB2170_11281.
D-Glycerate => 2-Phospho-D-glycerate. D-Glycerate + ATP <=> 2-Phospho-D-glycerate + ADP (R08572, EC 2.7.1.165). Catalysed by glycerate 2-kinase: FB2170_06465.
2-Phospho-D-glycerate <=> 3-Phospho-D-glycerate (R01518, EC 5.4.2.12). Catalysed by 2,3-bisphosphoglycerate-independent phosphoglycerate mutase: FB2170_16671.

Compounds on the reference map, across all species:
CO2; Ammonia; Pyruvate; Glycine; Glyoxylate; L-Aspartate; L-Serine; L-Tryptophan; L-Cysteine; Tetrahydrofolate; 2-Oxobutanoate; Choline; 5,10-Methylenetetrahydrofolate; Hydroxypyruvate; L-Threonine; 3-Phospho-D-glycerate; Sarcosine; D-Glycerate; L-Homoserine; Creatine; 5-Aminolevulinate; L-Aspartate 4-semialdehyde; Methylglyoxal; Betaine aldehyde; Guanidinoacetate; 2-Phospho-D-glycerate; Betaine; D-Serine; 1,3-Diaminopropane; O-Phospho-L-serine; N,N-Dimethylglycine; O-Phospho-L-homoserine; [Protein]-S8-aminomethyldihydrolipoyllysine; Aminoacetone; Lipoylprotein; L-Cystathionine; Phosphatidylserine; Dihydrolipoylprotein; 4-Phospho-L-aspartate; (R)-1-Aminopropan-2-ol; 3-Phosphonooxypyruvate; L-2,4-Diaminobutanoate; L-2-Amino-3-oxobutanoic acid; L-Allothreonine; Ectoine; N(gamma)-Acetyldiaminobutyrate; 5-Hydroxyectoine; N(alpha)-Acetyl-L-2,4-diaminobutyrate

Modules complete in this genome:
Cysteine biosynthesis, homocysteine + serine => cysteine (M00338)
Threonine biosynthesis, aspartate => homoserine => threonine (M00018)
Glycine cleavage system (M00621)

Related pathways:
Glycolysis / Gluconeogenesis; Citrate cycle (TCA cycle); Purine metabolism; Alanine, aspartate and glutamate metabolism; Cysteine and methionine metabolism; Valine, leucine and isoleucine biosynthesis; Lysine biosynthesis; Arginine and proline metabolism; Cyanoamino acid metabolism; D-Amino acid metabolism; Glycerophospholipid metabolism; Sphingolipid metabolism; Pyruvate metabolism; Glyoxylate and dicarboxylate metabolism; Propanoate metabolism; Methane metabolism; Porphyrin metabolism; Sulfur metabolism
